NAD(+) biosynthesis in Suricata suricatta

Class: Cofactor biosynthesis. Proteins placed by automatic annotation (unreviewed entries).

Sub-pathway: nicotinamide D-ribonucleotide from 5-phospho-alpha-D-ribose 1-diphosphate and nicotinamide
Step 1 of 1: nicotinamide phosphoribosyltransferase (EC 2.4.2.12). Genes: NAMPT (A0A673U972)
  beta-nicotinamide D-ribonucleotide + diphosphate = 5-phospho-alpha-D-ribose 1-diphosphate + nicotinamide + H(+) [RHEA:16149]

Sub-pathway: nicotinate D-ribonucleotide from nicotinate
Step 1 of 1: nicotinate phosphoribosyltransferase (EC 6.3.4.21). Genes: NAPRT (A0A673UFW7)
  5-phospho-alpha-D-ribose 1-diphosphate + nicotinate + ATP + H2O = nicotinate beta-D-ribonucleotide + ADP + phosphate + diphosphate [RHEA:36163]

Sub-pathway: quinolinate from L-kynurenine
Step 1 of 3: kynurenine 3-monooxygenase (EC 1.14.13.9). Genes: KMO (A0A673T9H3)
  L-kynurenine + NADPH + O2 + H(+) = 3-hydroxy-L-kynurenine + NADP(+) + H2O [RHEA:20545]
Step 2 of 3: kynureninase (EC 3.7.1.3). Genes: KYNU (A0A673T6U1)
  L-kynurenine + H2O = anthranilate + L-alanine + H(+) [RHEA:16813]
  3-hydroxy-L-kynurenine + H2O = 3-hydroxyanthranilate + L-alanine + H(+) [RHEA:25143]
Step 3 of 3: 3-hydroxyanthranilate 3,4-dioxygenase (EC 1.13.11.6). Genes: HAAO (A0A673UQY9)
  3-hydroxyanthranilate + O2 = (2Z,4Z)-2-amino-3-carboxymuconate 6-semialdehyde [RHEA:17953]

Sub-pathway: nicotinate D-ribonucleotide from quinolinate
Step 1 of 1: nicotinate-nucleotide diphosphorylase (carboxylating) (EC 2.4.2.19). Genes: QPRT (A0A673U0B1)
  nicotinate beta-D-ribonucleotide + CO2 + diphosphate = quinolinate + 5-phospho-alpha-D-ribose 1-diphosphate + 2 H(+) [RHEA:12733]

Sub-pathway: deamido-NAD(+) from nicotinate D-ribonucleotide
Step 1 of 1: nicotinate-nucleotide adenylyltransferase (EC 2.7.7.18); nicotinamide-nucleotide adenylyltransferase (EC 2.7.7.1). Genes: NMNAT3 (A0A673TP57), NMNAT2 (A0A673U286), NMNAT1 (A0A673UGW6)
  nicotinate beta-D-ribonucleotide + ATP + H(+) = deamido-NAD(+) + diphosphate [RHEA:22860]
  beta-nicotinamide D-ribonucleotide + ATP + H(+) = diphosphate + NAD(+) [RHEA:21360]

Sub-pathway: NAD(+) from deamido-NAD(+) (L-Gln route)
Step 1 of 1: NAD(+) synthase (glutamine-hydrolyzing) (EC 6.3.5.1). Genes: NADSYN1 (A0A673U6M1)
  deamido-NAD(+) + L-glutamine + ATP + H2O = L-glutamate + AMP + diphosphate + NAD(+) + H(+) [RHEA:24384]

Not placed at a step:
Other members. Genes: QPRT (A0A673U0D5)
